N(7)-methylguanine-tRNA biosynthesis in Anncaliia algerae PRA339

Class: tRNA modification. Proteins placed by automatic annotation (unreviewed entries).

Member: tRNA (guanine(46)-N(7))-methyltransferase (EC 2.1.1.33). Genes: TRM8 (H312_02923, A0A059EXU1)
  guanosine(46) in tRNA + S-adenosyl-L-methionine = N(7)-methylguanosine(46) in tRNA + S-adenosyl-L-homocysteine [RHEA:42708]
